Organism: Shimia gijangensis. Proteins placed by automatic annotation (unreviewed entries).

Sub-pathway: L-leucine from 3-methyl-2-oxobutanoate
Step 1 of 4: 2-isopropylmalate synthase (EC 2.3.3.13). Genes: leuA (SAMN05444000_104174, A0A1M6FV36)
  3-methyl-2-oxobutanoate + acetyl-CoA + H2O = (2S)-2-isopropylmalate + CoA + H(+) [RHEA:21524]
Step 2 of 4: 3-isopropylmalate dehydratase (EC 4.2.1.33). Genes: leuD (SAMN05444000_101189, A0A1M6BCQ6), leuC (SAMN05444000_101191, A0A1M6BCY7)
  (2R,3S)-3-isopropylmalate = (2S)-2-isopropylmalate [RHEA:32287]
Step 3 of 4: 3-isopropylmalate dehydrogenase (EC 1.1.1.85). Genes: leuB (SAMN05444000_101184, A0A1M6BC52)
  (2R,3S)-3-isopropylmalate + NAD(+) = 4-methyl-2-oxopentanoate + CO2 + NADH [RHEA:32271]
Step 4 of 4: branched-chain-amino-acid transaminase (EC 2.6.1.42). Genes: ilvE (SAMN05444000_10153, A0A1M6AV69)
  L-isoleucine + 2-oxoglutarate = (S)-3-methyl-2-oxopentanoate + L-glutamate [RHEA:24801]
  L-leucine + 2-oxoglutarate = 4-methyl-2-oxopentanoate + L-glutamate [RHEA:18321]
  L-valine + 2-oxoglutarate = 3-methyl-2-oxobutanoate + L-glutamate [RHEA:24813]

Pathway: L-leucine biosynthesis (amino-acid biosynthesis) in Shimia gijangensis.
